MapMan bin: Chromatin organisation > DNA methylation > RNA-independent DNA methylation > ASI1-AIPP1-EDM2 chromatin silencing regulator complex > component ASI1/IBM2
Species: Tarenaya hassleriana
Database: MapMan bin assignment (PLAZA 5.0)
Identifier: 12.5.2.5.1
Parent bin: Chromatin organisation > DNA methylation > RNA-independent DNA methylation > ASI1-AIPP1-EDM2 chromatin silencing regulator complex

Genes assigned to this bin (1):
- THA.LOC104815541
